A KEGG organism pathway
Organism: Pseudarthrobacter sp. NIBRBAC000502771 (Prokaryotes > Bacteria > Actinomycetota > Pseudarthrobacter)
Genes are placed on KEGG's reference pathway by orthology. The organism may not use every step.

Reactions
* 1-Acyl-sn-glycerol 3-phosphate => Phosphatidate. Phosphatidate + CoA <=> 1-Acyl-sn-glycerol 3-phosphate + Acyl-CoA (R02241, EC 2.3.1.51). Catalysed by 1-acyl-sn-glycerol-3-phosphate acyltransferase: NIBR502771_13090, NIBR502771_15350, NIBR502771_17770, NIBR502771_17990.
* sn-Glycerol 3-phosphate => Glycerol. sn-Glycerol 3-phosphate + H2O <=> Glycerol + Orthophosphate (R00841, EC 3.1.3.21). Catalysed by glycerol-1-phosphatase: NIBR502771_18105.
* Glycerol => sn-Glycerol 3-phosphate. ATP + Glycerol <=> ADP + sn-Glycerol 3-phosphate (R00847, EC 2.7.1.30). Catalysed by glycerol kinase: glpK (NIBR502771_14535).
* 1,2-Diacyl-sn-glycerol => Phosphatidate. ATP + 1,2-Diacyl-sn-glycerol <=> ADP + Phosphatidate (R02240, EC 2.7.1.107). Catalysed by diacylglycerol kinase (ATP): NIBR502771_05855, NIBR502771_20575.
* Digalactosyl-diacylglycerol => 1,2-Diacyl-3-beta-D-galactosyl-sn-glycerol. Digalactosyl-diacylglycerol + H2O <=> 1,2-Diacyl-3-beta-D-galactosyl-sn-glycerol + D-Galactose (R04470, EC 3.2.1.22). Catalysed by alpha-galactosidase: NIBR502771_08490.
* Glycerone => Glycerone phosphate. Phosphoenolpyruvate + Glycerone <=> Pyruvate + Glycerone phosphate (R01012, EC 2.7.1.121). Catalysed by phosphoenolpyruvate---glycerone phosphotransferase subunit DhaK: dhaK (NIBR502771_03855); phosphoenolpyruvate---glycerone phosphotransferase subunit DhaL: dhaL (NIBR502771_03850); phosphoenolpyruvate---glycerone phosphotransferase subunit DhaM: NIBR502771_03845.
* D-Glycerate => 2-Phospho-D-glycerate. D-Glycerate + ATP <=> 2-Phospho-D-glycerate + ADP (R08572, EC 2.7.1.165). Catalysed by glycerate 2-kinase: NIBR502771_04210, NIBR502771_04295, NIBR502771_07545.
* Glycerol <=> D-Glyceraldehyde. Glycerol + NADP+ <=> D-Glyceraldehyde + NADPH + H+ (R01041, EC 1.1.1.2). Catalysed by alcohol dehydrogenase (NADP+): NIBR502771_08060, NIBR502771_12490.

Name of this pathway: Glycerolipid metabolism - Pseudarthrobacter sp. NIBRBAC000502771
KEGG pathway psni00561
Class: Metabolism > Lipid metabolism
